# Inositol phosphate metabolism - Roseibium porphyridii
KEGG pathway rpop00562
Organism: Roseibium porphyridii (Prokaryotes > Bacteria > Alphaproteobacteria > Roseibium)
Genes are placed on KEGG's reference pathway by orthology. The organism may not use every step.
Class: Metabolism > Carbohydrate metabolism

## Reactions
  1D-myo-Inositol 3-phosphate => myo-Inositol. 1D-myo-Inositol 3-phosphate + H2O <=> myo-Inositol + Orthophosphate (R01187, EC 3.1.3.25). Catalysed by myo-inositol-1(or 4)-monophosphatase: K1718_05130, K1718_18000, K1718_22840.
  Inositol 1-phosphate => myo-Inositol. Inositol 1-phosphate + H2O <=> myo-Inositol + Orthophosphate (R01185, EC 3.1.3.25). Catalysed by myo-inositol-1(or 4)-monophosphatase: K1718_05130, K1718_18000, K1718_22840.
  myo-Inositol <=> 2,4,6/3,5-Pentahydroxycyclohexanone. myo-Inositol + NAD+ <=> 2,4,6/3,5-Pentahydroxycyclohexanone + NADH + H+ (R01183, EC 1.1.1.18). Catalysed by myo-inositol 2-dehydrogenase / D-chiro-inositol 1-dehydrogenase: iolG (K1718_05775).
  2,4,6/3,5-Pentahydroxycyclohexanone <=> 3D-3,5/4-Trihydroxycyclohexane-1,2-dione. 2,4,6/3,5-Pentahydroxycyclohexanone <=> 3D-3,5/4-Trihydroxycyclohexane-1,2-dione + H2O (R02782, EC 4.2.1.44). Catalysed by inosose dehydratase: iolE (K1718_05740), K1718_06795.
  3D-3,5/4-Trihydroxycyclohexane-1,2-dione => 5-Deoxy-D-glucuronate. 3D-3,5/4-Trihydroxycyclohexane-1,2-dione + H2O <=> 5-Deoxy-D-glucuronate (R08603, EC 3.7.1.22). Catalysed by 3D-(3,5/4)-trihydroxycyclohexane-1,2-dione acylhydrolase (decyclizing): iolD (K1718_05745), iolD (K1718_06805).
  5-Deoxy-D-glucuronate <=> 2-Deoxy-5-keto-D-gluconic acid (R08503, EC 5.3.1.30). Catalysed by 5-deoxy-glucuronate isomerase: iolB (K1718_05735), K1718_06815.
  2-Deoxy-5-keto-D-gluconic acid => 2-Deoxy-5-keto-D-gluconic acid 6-phosphate. 2-Deoxy-5-keto-D-gluconic acid + ATP <=> 2-Deoxy-5-keto-D-gluconic acid 6-phosphate + ADP (R05661, EC 2.7.1.92). Catalysed by 5-dehydro-2-deoxygluconokinase: iolC (K1718_05750), iolC (K1718_06810).
  3-Oxopropanoate => Acetyl-CoA. 3-Oxopropanoate + CoA + NAD+ <=> Acetyl-CoA + CO2 + NADH + H+ (R00705, EC 1.2.1.18, 1.2.1.27). Catalysed by malonate-semialdehyde dehydrogenase (acetylating) / methylmalonate-semialdehyde dehydrogenase: K1718_17370.
  3-Oxopropanoate => Acetyl-CoA. 3-Oxopropanoate + CoA + NADP+ <=> Acetyl-CoA + CO2 + NADPH + H+ (R00706, EC 1.2.1.18). Catalysed by malonate-semialdehyde dehydrogenase (acetylating) / methylmalonate-semialdehyde dehydrogenase: K1718_17370.
  Glycerone phosphate => D-Glyceraldehyde 3-phosphate. D-Glyceraldehyde 3-phosphate <=> Glycerone phosphate (R01015, EC 5.3.1.1). Catalysed by triosephosphate isomerase (TIM): tpiA (K1718_14695).
  myo-Inositol 4-phosphate => myo-Inositol. myo-Inositol 4-phosphate + H2O <=> myo-Inositol + Orthophosphate (R01186, EC 3.1.3.25). Catalysed by myo-inositol-1(or 4)-monophosphatase: K1718_05130, K1718_18000, K1718_22840.
  1D-chiro-Inositol <=> 1-Keto-D-chiro-inositol. 1D-chiro-Inositol + NAD+ <=> 1-Keto-D-chiro-inositol + NADH + H+ (R09951, EC 1.1.1.369). Catalysed by myo-inositol 2-dehydrogenase / D-chiro-inositol 1-dehydrogenase: iolG.
